Nonsense-Mediated Decay (NMD)

Organism: Danio rerio
Source: Reactome R-DRE-927802; GO: nuclear-transcribed mRNA catabolic process, nonsense-mediated decay (GO:0000184)

Inferred computationally, by protein orthology, from the curated human pathway; names of forms and residue numbers follow that pathway's proteins.

Parent pathway: Metabolism of RNA
Sub-pathways:
- Nonsense Mediated Decay (NMD) enhanced by the Exon Junction Complex (EJC)
- Nonsense Mediated Decay (NMD) independent of the Exon Junction Complex (EJC)

References, PMID: 19859661, 18524595, 20795950, 19359157, 21496649, 19010255, 17671086, 17531985, 17352659

Genes (sub-pathways included) (100): F1QFV6, casc3, dcp1a, eif4a3, etf1b, gspt1, gspt1l, magoh, ncbp2, pabpc1a, pnrc2, ppp2caa, ppp2r1ba, ppp2r1bb, ppp2r2ab, rbm8a, rnps1, rpl10, rpl10a, rpl11, rpl12, rpl13, rpl13a, rpl14, rpl15, rpl17, rpl18, rpl18a, rpl19, rpl21, rpl22, rpl22l1, rpl23, rpl23a, rpl24, rpl26, rpl27, rpl29, rpl3, rpl30, rpl31, rpl32, rpl34, rpl35, rpl35a, rpl36, rpl36a, rpl38, rpl39, rpl4, rpl5b, rpl6, rpl7, rpl7a, rpl8, rplp0, rplp1, rplp2b, rps10, rps11, rps12, rps13, rps14, rps15, rps15a, rps16, rps18, rps19, rps2, rps20, rps21, rps23, rps25, rps26, rps26l, rps27.2, rps27a, rps27l, rps28, rps29, rps3, rps3a, rps4x, rps5, rps6, rps7, rps8b, rps9, rpsa, smg1, smg5, smg6, smg7, smg8, smg9, ubc, upf1, upf3a, upf3b, zgc:114188